# Lipoic acid metabolism - Eikenella exigua
KEGG pathway eex00785
Organism: Eikenella exigua (Prokaryotes > Bacteria > Betaproteobacteria > Eikenella)
Genes are placed on KEGG's reference pathway by orthology. The organism may not use every step.
Class: Metabolism > Metabolism of cofactors and vitamins

## Pyruvate oxidation, pyruvate => acetyl-CoA (module M00307, complete in this genome)
Step 1: Pyruvate + Thiamin diphosphate => 2-(alpha-Hydroxyethyl)thiamine diphosphate. Pyruvate + Thiamin diphosphate <=> 2-(alpha-Hydroxyethyl)thiamine diphosphate + CO2 (R00014, EC 1.2.4.1). Catalysed by pyruvate dehydrogenase E1 component: aceE (EZJ17_06385).
Step 2: 2-(alpha-Hydroxyethyl)thiamine diphosphate + Enzyme N6-(lipoyl)lysine <=> [Dihydrolipoyllysine-residue acetyltransferase] S-acetyldihydrolipoyllysine + Thiamin diphosphate (R03270, EC 1.2.4.1). Catalysed by pyruvate dehydrogenase E1 component: aceE.
Step 3: [Dihydrolipoyllysine-residue acetyltransferase] S-acetyldihydrolipoyllysine => Acetyl-CoA + Enzyme N6-(dihydrolipoyl)lysine. Acetyl-CoA + Enzyme N6-(dihydrolipoyl)lysine <=> CoA + [Dihydrolipoyllysine-residue acetyltransferase] S-acetyldihydrolipoyllysine (R02569, EC 2.3.1.12). Catalysed by pyruvate dehydrogenase E2 component (dihydrolipoyllysine-residue acetyltransferase): aceF (EZJ17_06375).
Alternative to steps 1-3: Pyruvate => Acetyl-CoA. Pyruvate + CoA + NAD+ <=> Acetyl-CoA + CO2 + NADH + H+ (R00209, EC 1.2.1.104). Catalysed by pyruvate dehydrogenase E1 component: aceE; dihydrolipoyl dehydrogenase: lpdA (EZJ17_08590), lpdA (EZJ17_08920), EZJ17_09080; pyruvate dehydrogenase E2 component (dihydrolipoyllysine-residue acetyltransferase): aceF.
Step 4: Enzyme N6-(dihydrolipoyl)lysine <=> Enzyme N6-(lipoyl)lysine. Enzyme N6-(dihydrolipoyl)lysine + NAD+ <=> Enzyme N6-(lipoyl)lysine + NADH + H+ (R07618, EC 1.8.1.4). Catalysed by dihydrolipoyl dehydrogenase: lpdA, EZJ17_09080.

## Lipoic acid biosynthesis, plants and bacteria, octanoyl-ACP => dihydrolipoyl-E2/H (module M00881, complete in this genome)
Step 1: Octanoyl-[acp] => [Lipoyl-carrier protein E2]-N6-octanoyl-L-lysine. Octanoyl-[acp] + Lipoyl-carrier protein E2 <=> [Lipoyl-carrier protein E2]-N6-octanoyl-L-lysine + Acyl-carrier protein (R12427, EC 2.3.1.181). Catalysed by lipoyl(octanoyl) transferase: lipB (EZJ17_05560).
Step 2: [Lipoyl-carrier protein E2]-N6-octanoyl-L-lysine => Enzyme N6-(dihydrolipoyl)lysine. [Lipoyl-carrier protein E2]-N6-octanoyl-L-lysine + [Fe-S] cluster scaffold protein carrying a [4Fe-4S]2+ cluster + 2 S-Adenosyl-L-methionine + 2 Reduced [2Fe-2S] ferredoxin + 8 H+ <=> Enzyme N6-(dihydrolipoyl)lysine + [Fe-S] cluster scaffold protein + 2 Hydrogen sulfide + 4 Fe2+ + 2 L-Methionine + 2 5'-Deoxyadenosine + 2 Oxidized [2Fe-2S] ferredoxin (R12423, EC 2.8.1.8). Catalysed by lipoyl synthase: lipA (EZJ17_05565).
Step 3: From the substrate of step 1: Octanoyl-[acp] => [Glycine cleavage system H]-N6-octanoyl-L-lysine. Octanoyl-[acp] + Glycine cleavage system H <=> [Glycine cleavage system H]-N6-octanoyl-L-lysine + Acyl-carrier protein (R12428, EC 2.3.1.181). Catalysed by lipoyl(octanoyl) transferase: lipB.
Step 4: [Glycine cleavage system H]-N6-octanoyl-L-lysine => Dihydrolipoylprotein. [Glycine cleavage system H]-N6-octanoyl-L-lysine + [Fe-S] cluster scaffold protein carrying a [4Fe-4S]2+ cluster + 2 S-Adenosyl-L-methionine + 2 Reduced [2Fe-2S] ferredoxin + 8 H+ <=> Dihydrolipoylprotein + [Fe-S] cluster scaffold protein + 2 Hydrogen sulfide + 4 Fe2+ + 2 L-Methionine + 2 5'-Deoxyadenosine + 2 Oxidized [2Fe-2S] ferredoxin (R12424, EC 2.8.1.8). Catalysed by lipoyl synthase: lipA.

## Glycine cleavage system (module M00621, complete in this genome)
Step 1: Glycine + Lipoylprotein <=> [Protein]-S8-aminomethyldihydrolipoyllysine + CO2 (R03425, EC 1.4.4.2). Catalysed by glycine cleavage system P protein (glycine dehydrogenase): EZJ17_02645.
Step 2: [Protein]-S8-aminomethyldihydrolipoyllysine + Tetrahydrofolate <=> Dihydrolipoylprotein + 5,10-Methylenetetrahydrofolate + Ammonia (R04125, EC 2.1.2.10). Catalysed by glycine cleavage system T protein (aminomethyltransferase): gcvT (EZJ17_08220).
Step 3: Dihydrolipoylprotein <=> Lipoylprotein. Dihydrolipoylprotein + NAD+ <=> Lipoylprotein + NADH + H+ (R03815, EC 1.8.1.4). Catalysed by dihydrolipoyl dehydrogenase: lpdA, EZJ17_09080.
Step 4: From the substrate of step 2: Glycine + Tetrahydrofolate => Ammonia + 5,10-Methylenetetrahydrofolate. Glycine + Tetrahydrofolate + NAD+ <=> 5,10-Methylenetetrahydrofolate + Ammonia + CO2 + NADH + H+ (R01221, EC 1.4.1.27). Catalysed by glycine cleavage system P protein (glycine dehydrogenase): EZJ17_02645; dihydrolipoyl dehydrogenase: lpdA, EZJ17_09080; glycine cleavage system T protein (aminomethyltransferase): gcvT; glycine cleavage system H protein: gcvH (EZJ17_08205).

## Further reactions
2-Oxoglutarate + Thiamin diphosphate => 3-Carboxy-1-hydroxypropyl-ThPP. 2-Oxoglutarate + Thiamin diphosphate <=> 3-Carboxy-1-hydroxypropyl-ThPP + CO2 (R00621, EC 1.2.4.2). Catalysed by 2-oxoglutarate dehydrogenase E1 component: EZJ17_05250.
3-Carboxy-1-hydroxypropyl-ThPP + Enzyme N6-(lipoyl)lysine <=> [Dihydrolipoyllysine-residue succinyltransferase] S-succinyldihydrolipoyllysine + Thiamin diphosphate (R03316, EC 1.2.4.2). Catalysed by 2-oxoglutarate dehydrogenase E1 component: EZJ17_05250.
[Dihydrolipoyllysine-residue succinyltransferase] S-glutaryldihydrolipoyllysine => Enzyme N6-(dihydrolipoyl)lysine + Glutaryl-CoA. Glutaryl-CoA + Enzyme N6-(dihydrolipoyl)lysine <=> CoA + [Dihydrolipoyllysine-residue succinyltransferase] S-glutaryldihydrolipoyllysine (R02571, EC 2.3.1.61). Catalysed by 2-oxoglutarate dehydrogenase E2 component (dihydrolipoamide succinyltransferase): odhB (EZJ17_05255).
[Dihydrolipoyllysine-residue succinyltransferase] S-succinyldihydrolipoyllysine => Succinyl-CoA + Enzyme N6-(dihydrolipoyl)lysine. Succinyl-CoA + Enzyme N6-(dihydrolipoyl)lysine <=> CoA + [Dihydrolipoyllysine-residue succinyltransferase] S-succinyldihydrolipoyllysine (R02570, EC 2.3.1.61). Catalysed by 2-oxoglutarate dehydrogenase E2 component (dihydrolipoamide succinyltransferase): odhB.

## Modules complete in this genome
Glycine cleavage system (M00621)
Pyruvate oxidation, pyruvate => acetyl-CoA (M00307)
Lipoic acid biosynthesis, plants and bacteria, octanoyl-ACP => dihydrolipoyl-E2/H (M00881)
